Cell division > cell cycle organisation > cell cycle control > MuvB/DREAM regulatory complexes > E2F-DP dimer > component E2F
Cucumis sativus, MapMan bin assignment (MapMan store resource 536)

Identifier: 13.2.1.9.4.1
Parent bin: Cell division > cell cycle organisation > cell cycle control > MuvB/DREAM regulatory complexes > E2F-DP dimer

Genes assigned to this bin (3):
- csav3_2g029450
- csav3_6g038510
- csav3_6g041000
